Nucleotide salvage

Organism: Canis familiaris
Source: Reactome R-CFA-8956321; GO: nucleotide salvage (GO:0043173)

Inferred computationally, by protein orthology, from the curated human pathway; names of forms and residue numbers follow that pathway's proteins.

Part of: Nucleotide metabolism
Contains the pathways:
- Pyrimidine salvage
- Purine salvage

Evidence (PubMed): 4620886

Participating genes (sub-pathways included) (20): A0A8I3NBQ2, ADA, ADAL, ADK, AMPD1, AMPD2, AMPD3, APRT, CDA, DCK, DGUOK, GMPR, PNP, PUDP, TK1, TK2, UCK1, UCK2, UCKL1, UPP1